Alpha-ribazole biosynthesis in Corynebacterium crudilactis

Class: Nucleoside biosynthesis. Proteins placed by automatic annotation (unreviewed entries).

Sub-pathway: alpha-ribazole from 5,6-dimethylbenzimidazole
Step 1 of 2: nicotinate-nucleotide--dimethylbenzimidazole phosphoribosyltransferase (EC 2.4.2.21). Genes: cobT (ccrud_09655, A0A172QUX2)
  5,6-dimethylbenzimidazole + nicotinate beta-D-ribonucleotide = alpha-ribazole 5'-phosphate + nicotinate + H(+) [RHEA:11196]
